Pathway: Nitrogen metabolism - Treponema brennaborense
KEGG pathway tbe00910
Organism: Treponema brennaborense (Prokaryotes > Bacteria > Spirochaetota > Treponema)
The steps and any description are KEGG's general ones. This genome's genes are matched to them by orthology.
Only part of this genome's gene assignments is listed here.
Class: Metabolism > Energy metabolism

[Reactions]
  Ammonia => L-Glutamine. ATP + L-Glutamate + Ammonia <=> ADP + Orthophosphate + L-Glutamine (R00253, EC 6.3.1.2). Catalysed by glutamine synthetase: Trebr_0398, Trebr_0690.
  Hydroxylamine => Ammonia. Ammonia + NAD+ + H2O <=> Hydroxylamine + NADH + H+ (R00143, EC 1.7.99.1). Catalysed by hydroxylamine reductase: Trebr_2514.
